One subsystem of AGORA2 Lachnospiraceae nov ERR2221111, a genome-scale metabolic model of Lachnospiraceae nov ERR2221111, version 2.01: 8 reactions and 10 genes.
Reactions are grouped by the subsystem they have in other AGORA2 strains.

1. 4-amino-5-hydroxymethyl-2-methylpyrimidine synthetase
   5-amino-1-(5-phospho-D-ribosyl)imidazole + H2O -> 4-Amino-5-hydroxymethyl-2-methylpyrimidine + glycolaldehyde + 0.5 O2 + phosphate  (cytoplasm)
   Genes: ERR2221111.contigs.RAST.CDS.2289
   MetaNetX MNXR80464

2. hydroxymethylpyrimidine kinase (ATP), EC 2.7.1.49
   4-Amino-5-hydroxymethyl-2-methylpyrimidine + ATP -> 4-Amino-2-methyl-5-phosphomethylpyrimidine + ADP + H+  (cytoplasm)
   Genes: ERR2221111.contigs.RAST.CDS.5649
   MetaNetX MNXR2985

3. phosphomethylpyrimidine kinase, EC 2.7.4.7
   4-Amino-2-methyl-5-phosphomethylpyrimidine + ATP -> 2-Methyl-4-amino-5-hydroxymethylpyrimidine diphosphate + ADP  (cytoplasm)
   Genes: ERR2221111.contigs.RAST.CDS.5649
   MetaNetX MNXR69768

4. thiamine-phosphate diphosphorylase, EC 2.5.1.3
   2-Methyl-4-amino-5-hydroxymethylpyrimidine diphosphate + 4-Methyl-5-(2-phosphoethyl)-thiazole + H+ -> Diphosphate + Thiamin monophosphate  (cytoplasm)
   Genes: ERR2221111.contigs.RAST.CDS.4056
   MetaNetX MNXR55960

5. 4-amino-2-methyl-5-phosphomethylpyrimidine synthetase
   5-amino-1-(5-phospho-D-ribosyl)imidazole + H2O + NAD+ -> 4-Amino-2-methyl-5-phosphomethylpyrimidine + 2 Formate + 3 H+ + NADH  (cytoplasm)
   MetaNetX MNXR68362

6. hydroxyethylthiazole kinase, EC 2.7.1.50
   4-Methyl-5-(2-hydroxyethyl)-thiazole + ATP -> 4-Methyl-5-(2-phosphoethyl)-thiazole + ADP + H+  (cytoplasm)
   Genes: ERR2221111.contigs.RAST.CDS.4055
   MetaNetX MNXR2946

7. thiazole phosphate synthesis
   ATP + L-cysteine + 1-deoxy-D-xylulose 5-phosphate + L-tyrosine -> 4-Hydroxy-benzyl alcohol + 4-Methyl-5-(2-phosphoethyl)-thiazole + L-alanine + AMP + CO2 + H2O + H+ + Diphosphate  (cytoplasm)
   Genes: unknown genes and (ERR2221111.contigs.RAST.CDS.950 or ERR2221111.contigs.RAST.CDS.5474 or ERR2221111.contigs.RAST.CDS.5190 or ERR2221111.contigs.RAST.CDS.5685 or ERR2221111.contigs.RAST.CDS.1010) and unknown genes
   MetaNetX MNXR69971

8. Thiamin Pyrophosphokinase (Ec 2.7.6.2)
   ATP + Thiamin -> AMP + H+ + Thiamine diphosphate  (cytoplasm)
   Genes: ERR2221111.contigs.RAST.CDS.5945
   KEGG R00619; MetaNetX MNXR104886

Genes: ERR2221111.contigs.RAST.CDS.2289, ERR2221111.contigs.RAST.CDS.4055, ERR2221111.contigs.RAST.CDS.5649, ERR2221111.contigs.RAST.CDS.950, ERR2221111.contigs.RAST.CDS.5474, ERR2221111.contigs.RAST.CDS.5190, ERR2221111.contigs.RAST.CDS.5685, ERR2221111.contigs.RAST.CDS.1010, ERR2221111.contigs.RAST.CDS.5945, ERR2221111.contigs.RAST.CDS.4056

Subsystem: Thiamine metabolism